Biotin metabolism - Mycolicibacterium insubricum
KEGG pathway mij00780
Organism: Mycolicibacterium insubricum (Prokaryotes > Bacteria > Actinomycetota > Mycolicibacterium)
The steps and any description are KEGG's general ones. This genome's genes are matched to them by orthology.
Class: Metabolism > Metabolism of cofactors and vitamins

[Biotin biosynthesis, pimeloyl-ACP/CoA => biotin (module M00123, complete in this genome)]
(1) Pimeloyl-[acyl-carrier protein] => 8-Amino-7-oxononanoate. Pimeloyl-[acyl-carrier protein] + L-Alanine <=> 8-Amino-7-oxononanoate + Acyl-carrier protein + CO2 (R10124, EC 2.3.1.47). Catalysed by 8-amino-7-oxononanoate synthase: bioF (MINS_25010).
(2) New starting compound: Pimeloyl-CoA => 8-Amino-7-oxononanoate. Pimeloyl-CoA + L-Alanine <=> 8-Amino-7-oxononanoate + CoA + CO2 (R03210, EC 2.3.1.47). Catalysed by 8-amino-7-oxononanoate synthase: bioF.
(3) 8-Amino-7-oxononanoate => 7,8-Diaminononanoate. S-Adenosyl-L-methionine + 8-Amino-7-oxononanoate <=> S-Adenosyl-4-methylthio-2-oxobutanoate + 7,8-Diaminononanoate (R03231, EC 2.6.1.62). Catalysed by adenosylmethionine---8-amino-7-oxononanoate aminotransferase: bioA (MINS_25000).
(4) 7,8-Diaminononanoate => Dethiobiotin. ATP + 7,8-Diaminononanoate + CO2 <=> ADP + Orthophosphate + Dethiobiotin (R03182, EC 6.3.3.3). Catalysed by dethiobiotin synthetase: bioD (MINS_25020).
(5) Dethiobiotin => Biotin. Dethiobiotin + Sulfur donor + 2 S-Adenosyl-L-methionine + 2 e- + 2 H+ <=> Biotin + 2 L-Methionine + 2 5'-Deoxyadenosine (R01078, EC 2.8.1.6). Catalysed by biotin synthase: bioB (MINS_25050).

[Further reactions]
- 3-Ketoglutaryl-[acp] methyl ester => 3-Hydroxyglutaryl-[acp] methyl ester. 3-Ketoglutaryl-[acp] methyl ester + NADPH + H+ <=> 3-Hydroxyglutaryl-[acp] methyl ester + NADP+ (R10116, EC 1.1.1.100). Catalysed by 3-oxoacyl-[acyl-carrier protein] reductase: MINS_06190, fabG_1 (MINS_06420), fabG4 (MINS_08550), MINS_17540, MINS_21450, fabG_5 (MINS_41570).
- 3-Ketopimeloyl-[acp] methyl ester => 3-Hydroxypimeloyl-[acp] methyl ester. 3-Ketopimeloyl-[acp] methyl ester + NADPH + H+ <=> 3-Hydroxypimeloyl-[acp] methyl ester + NADP+ (R10120, EC 1.1.1.100). Catalysed by 3-oxoacyl-[acyl-carrier protein] reductase: MINS_06190, fabG_1, fabG4, MINS_17540, MINS_21450, fabG_5.
- 8-Amino-7-(carboxyamino)nonanoate => Dethiobiotin. 8-Amino-7-(carboxyamino)nonanoate + ATP <=> Dethiobiotin + ADP + Orthophosphate (R12934, EC 6.3.3.3). Catalysed by dethiobiotin synthetase: bioD.
- Biotin => Biotinyl-5'-AMP. ATP + Biotin <=> Diphosphate + Biotinyl-5'-AMP (R01074, EC 6.3.4.15). Catalysed by BirA family transcriptional regulator, biotin operon repressor / biotin---[acetyl-CoA-carboxylase] ligase: MINS_15900.
- Biotinyl-5'-AMP => Holo-[carboxylase]. Biotinyl-5'-AMP + Apo-[carboxylase] <=> AMP + Holo-[carboxylase] (R05145, EC 6.3.4.15). Catalysed by BirA family transcriptional regulator, biotin operon repressor / biotin---[acetyl-CoA-carboxylase] ligase: MINS_15900.

[Modules complete in this genome]
- Biotin biosynthesis, pimeloyl-ACP/CoA => biotin (M00123)
